One subsystem of EMBL GEMs Gramella flava JLT2011, a genome-scale metabolic model of Gramella flava JLT2011: 100 reactions and 32 genes.
The model file names no subsystems; reactions are grouped by the subsystem or pathway that their identifiers have in BiGG, VMH, KEGG or MetaCyc, so a group may be only a fragment of its pathway.

1. 3-oxoacyl-[acyl-carrier-protein] reductase (n-C4:0), EC 1.1.1.100
   Acetoacetyl-ACP + H+ + NADPH ⇌ (3R)-3-Hydroxyacyl-[acyl-carrier protein] + NADP+  (cytosol)
   Genes: WP_083645768.1 or WP_083645916.1 or WP_083646225.1

2. 3-hydroxyacyl-[acyl-carrier-protein] dehydratase (n-C4:0), EC 4.2.1.58
   (3R)-3-Hydroxyacyl-[acyl-carrier protein] → But-2-enoyl-[acyl-carrier protein] + H2O  (cytosol)

3. Enoyl-[acyl-carrier-protein] reductase (NADH) (n-C4:0), EC 2.3.1.-
   But-2-enoyl-[acyl-carrier protein] + H+ + NADH → Butyryl-ACP (n-C4:0ACP) + NAD+  (cytosol)
   Genes: WP_083643008.1

4. 3-oxoacyl-[acyl-carrier-protein] synthase (n-C6:0), EC 2.3.1.86
   Butyryl-ACP (n-C4:0ACP) + H+ + Malonyl-[acyl-carrier protein] → 3-Oxohexanoyl-[acyl-carrier protein] + Acyl carrier protein + CO2  (cytosol)
   Genes: WP_083643978.1 or WP_083644010.1 or WP_083645628.1

5. 3-oxoacyl-[acyl-carrier-protein] reductase (n-C6:0), EC 2.3.1.86
   3-Oxohexanoyl-[acyl-carrier protein] + H+ + NADPH ⇌ (R)-3-Hydroxyhexanoyl-[acyl-carrier protein] + NADP+  (cytosol)
   Genes: WP_083645768.1 or WP_083645916.1 or WP_083646225.1

6. 3-hydroxyacyl-[acyl-carrier-protein] dehydratase (n-C6:0), EC 4.2.1.59
   (R)-3-Hydroxyhexanoyl-[acyl-carrier protein] → H2O + Trans-Hex-2-enoyl-[acyl-carrier protein]  (cytosol)

7. Enoyl-[acyl-carrier-protein] reductase (NADH) (n-C6:0), EC 2.3.1.-
   H+ + NADH + Trans-Hex-2-enoyl-[acyl-carrier protein] → Hexanoyl-ACP (n-C6:0ACP) + NAD+  (cytosol)
   Genes: WP_083643008.1

8. 3-oxoacyl-[acyl-carrier-protein] synthase (n-C8:0), EC 2.3.1.86
   H+ + Hexanoyl-ACP (n-C6:0ACP) + Malonyl-[acyl-carrier protein] → 3-Oxooctanoyl-[acyl-carrier protein] + Acyl carrier protein + CO2  (cytosol)
   Genes: WP_083643978.1 or WP_083644010.1 or WP_083645628.1

9. 3-oxoacyl-[acyl-carrier-protein] reductase (n-C8:0), EC 2.3.1.86
   3-Oxooctanoyl-[acyl-carrier protein] + H+ + NADPH ⇌ (R)-3-Hydroxyoctanoyl-[acyl-carrier protein] + NADP+  (cytosol)
   Genes: WP_083645768.1 or WP_083645916.1 or WP_083646225.1

10. 3-hydroxyacyl-[acyl-carrier-protein] dehydratase (n-C8:0), EC 4.2.1.59
   (R)-3-Hydroxyoctanoyl-[acyl-carrier protein] → H2O + Trans-Oct-2-enoyl-[acyl-carrier protein]  (cytosol)

11. Enoyl-[acyl-carrier-protein] reductase (NADH) (n-C8:0), EC 2.3.1.-
   H+ + NADH + Trans-Oct-2-enoyl-[acyl-carrier protein] → NAD+ + Octanoyl-ACP (n-C8:0ACP)  (cytosol)
   Genes: WP_083643008.1

12. 3-oxoacyl-[acyl-carrier-protein] synthase (n-C10:0), EC 2.3.1.86
   H+ + Malonyl-[acyl-carrier protein] + Octanoyl-ACP (n-C8:0ACP) → 3-Oxodecanoyl-[acyl-carrier protein] + Acyl carrier protein + CO2  (cytosol)
   Genes: WP_083643978.1 or WP_083644010.1 or WP_083645628.1

13. 3-oxoacyl-[acyl-carrier-protein] reductase (n-C10:0), EC 2.3.1.86
   3-Oxodecanoyl-[acyl-carrier protein] + H+ + NADPH ⇌ (R)-3-Hydroxydecanoyl-[acyl-carrier protein] + NADP+  (cytosol)
   Genes: WP_083645768.1 or WP_083645916.1 or WP_083646225.1

14. 3-hydroxyacyl-[acyl-carrier-protein] dehydratase (n-C10:0), EC 4.2.1.59
   (R)-3-Hydroxydecanoyl-[acyl-carrier protein] → H2O + Trans-Dec-2-enoyl-[acyl-carrier protein]  (cytosol)

15. Enoyl-[acyl-carrier-protein] reductase (NADH) (n-C10:0), EC 2.3.1.-
   H+ + NADH + Trans-Dec-2-enoyl-[acyl-carrier protein] → Decanoyl-ACP (n-C10:0ACP) + NAD+  (cytosol)
   Genes: WP_083643008.1

16. 3-oxoacyl-[acyl-carrier-protein] synthase (n-C12:0), EC 2.3.1.86
   Decanoyl-ACP (n-C10:0ACP) + H+ + Malonyl-[acyl-carrier protein] → 3-Oxododecanoyl-[acyl-carrier protein] + Acyl carrier protein + CO2  (cytosol)
   Genes: WP_083643978.1 or WP_083644010.1 or WP_083645628.1

17. 3-oxoacyl-[acyl-carrier-protein] reductase (n-C12:0), EC 2.3.1.86
   3-Oxododecanoyl-[acyl-carrier protein] + H+ + NADPH ⇌ (R)-3-Hydroxydodecanoyl-[acyl-carrier protein] + NADP+  (cytosol)
   Genes: WP_083645768.1 or WP_083645916.1 or WP_083646225.1

18. 3-hydroxyacyl-[acyl-carrier-protein] dehydratase (n-C12:0), EC 4.2.1.59
   (R)-3-Hydroxydodecanoyl-[acyl-carrier protein] → H2O + Trans-Dodec-2-enoyl-[acyl-carrier protein]  (cytosol)

19. Enoyl-[acyl-carrier-protein] reductase (NADH) (n-C12:0), EC 2.3.1.-
   H+ + NADH + Trans-Dodec-2-enoyl-[acyl-carrier protein] → Dodecanoyl-ACP (n-C12:0ACP) + NAD+  (cytosol)
   Genes: WP_083643008.1

20. 3-oxoacyl-[acyl-carrier-protein] synthase (n-C14:0), EC 2.3.1.86
   Dodecanoyl-ACP (n-C12:0ACP) + H+ + Malonyl-[acyl-carrier protein] → 3-Oxotetradecanoyl-[acyl-carrier protein] + Acyl carrier protein + CO2  (cytosol)
   Genes: WP_083643978.1 or WP_083644010.1 or WP_083645628.1

21. 3-oxoacyl-[acyl-carrier-protein] reductase (n-C14:0), EC 2.3.1.86
   3-Oxotetradecanoyl-[acyl-carrier protein] + H+ + NADPH ⇌ (R)-3-Hydroxytetradecanoyl-[acyl-carrier protein] + NADP+  (cytosol)
   Genes: WP_083645768.1 or WP_083645916.1 or WP_083646225.1

22. 3-hydroxyacyl-[acyl-carrier-protein] dehydratase (n-C14:0), EC 4.2.1.59
   (R)-3-Hydroxytetradecanoyl-[acyl-carrier protein] → H2O + Trans-Tetradec-2-enoyl-[acyl-carrier protein]  (cytosol)

23. Enoyl-[acyl-carrier-protein] reductase (NADH) (n-C14:0), EC 2.3.1.-
   H+ + NADH + Trans-Tetradec-2-enoyl-[acyl-carrier protein] → Myristoyl-ACP (n-C14:0ACP) + NAD+  (cytosol)
   Genes: WP_083643008.1

24. 3-oxoacyl-[acyl-carrier-protein] synthase (n-C16:0), EC 2.3.1.86
   H+ + Malonyl-[acyl-carrier protein] + Myristoyl-ACP (n-C14:0ACP) → 3-Oxohexadecanoyl-[acyl-carrier protein] + Acyl carrier protein + CO2  (cytosol)
   Genes: WP_083643978.1 or WP_083644010.1 or WP_083645628.1

25. 3-oxoacyl-[acyl-carrier-protein] reductase (n-C16:0), EC 2.3.1.86
   3-Oxohexadecanoyl-[acyl-carrier protein] + H+ + NADPH ⇌ R-3-hydroxypalmitoyl-[acyl-carrier protein] + NADP+  (cytosol)
   Genes: WP_083645768.1 or WP_083645916.1 or WP_083646225.1

26. 3-hydroxyacyl-[acyl-carrier-protein] dehydratase (n-C16:0), EC 4.2.1.59
   R-3-hydroxypalmitoyl-[acyl-carrier protein] → H2O + Trans-Hexadec-2-enoyl-[acyl-carrier protein]  (cytosol)

27. Enoyl-[acyl-carrier-protein] reductase (NADH) (n-C16:0), EC 1.3.1.9
   H+ + NADH + Trans-Hexadec-2-enoyl-[acyl-carrier protein] → NAD+ + Palmitoyl-ACP (n-C16:0ACP)  (cytosol)
   Genes: WP_083643008.1

28. 3-oxoacyl-[acyl-carrier-protein] synthase (n-C18:0), EC 2.3.1.41
   H+ + Malonyl-[acyl-carrier protein] + Palmitoyl-ACP (n-C16:0ACP) → 3-Oxooctadecanoyl-[acyl-carrier protein] + Acyl carrier protein + CO2  (cytosol)
   Genes: WP_083643978.1 or WP_083644010.1 or WP_083645628.1

29. 3-oxoacyl-[acyl-carrier-protein] reductase (n-C18:0), EC 1.1.1.100
   3-Oxooctadecanoyl-[acyl-carrier protein] + H+ + NADPH ⇌ (R)-3-Hydroxyoctadecanoyl-[acyl-carrier protein] + NADP+  (cytosol)
   Genes: WP_083645768.1 or WP_083645916.1 or WP_083646225.1

30. 3-hydroxyacyl-[acyl-carrier-protein] dehydratase (n-C18:0), EC 4.2.1.61
   (R)-3-Hydroxyoctadecanoyl-[acyl-carrier protein] → H2O + Trans-octadec-2-enoyl-[acyl-carrier protein]  (cytosol)

31. Enoyl-[acyl-carrier-protein] reductase (NADH) (n-C18:0), EC 1.3.1.9
   H+ + NADH + Trans-octadec-2-enoyl-[acyl-carrier protein] → NAD+ + Octadecanoyl-ACP (n-C18:0ACP)  (cytosol)
   Genes: WP_083643008.1

32. Enoyl-[acyl-carrier-protein] reductase (NADPH) (n-C18:0), EC 1.3.1.10
   H+ + NADPH + Trans-octadec-2-enoyl-[acyl-carrier protein] → NADP+ + Octadecanoyl-ACP (n-C18:0ACP)  (cytosol)
   Genes: WP_083643008.1

33. Acyl-[acyl-carrier-protein] synthetase  (n-C16:1)
   Acyl carrier protein + ATP + Hexadecenoate (n-C16:1) → AMP + Cis-hexadec-9-enoyl-[acyl-carrier protein] (n-C16:1) + Diphosphate  (cytosol)

34. 3-oxoacyl-[acyl-carrier-protein] synthase (n-C18:1), EC 2.3.1.179
   H+ + Cis-hexadec-9-enoyl-[acyl-carrier protein] (n-C16:1) + Malonyl-[acyl-carrier protein] → 3-oxo-cis-vacc-11-enoyl-[acyl-carrier protein] + Acyl carrier protein + CO2  (cytosol)
   Genes: WP_083643978.1 or WP_083644010.1 or WP_083645628.1

35. 3-oxoacyl-[acyl-carrier-protein] reductase (n-C18:1), EC 1.1.1.100
   3-oxo-cis-vacc-11-enoyl-[acyl-carrier protein] + H+ + NADPH → (R)-3-hydroxy-cis-vacc-11-enoyl-[acyl-carrier protein] + NADP+  (cytosol)
   Genes: WP_083645768.1 or WP_083645916.1 or WP_083646225.1

36. 3-hydroxyacyl-[acyl-carrier-protein] dehydratase (n-C18:1), EC 4.2.1.61
   (R)-3-hydroxy-cis-vacc-11-enoyl-[acyl-carrier protein] → H2O + Trans-3-cis-11-vacceoyl-[acyl-carrier protein]  (cytosol)

37. Enoyl-[acyl-carrier-protein] reductase (NADH) (n-C18:1), EC 1.3.1.9
   H+ + NADH + Trans-3-cis-11-vacceoyl-[acyl-carrier protein] → NAD+ + Cis-octadec-11-enoyl-[acyl-carrier protein] (n-C18:1)  (cytosol)
   Genes: WP_083643008.1

38. Enoyl-[acyl-carrier-protein] reductase (NADPH) (n-C18:1), EC 1.3.1.10
   H+ + NADPH + Trans-3-cis-11-vacceoyl-[acyl-carrier protein] → NADP+ + Cis-octadec-11-enoyl-[acyl-carrier protein] (n-C18:1)  (cytosol)
   Genes: WP_083643008.1

39. Acyl-[acyl-carrier-protein] synthetase  (n-C18:1)
   Acyl carrier protein + ATP + Octadecenoate (n-C18:1) → AMP + Cis-octadec-11-enoyl-[acyl-carrier protein] (n-C18:1) + Diphosphate  (cytosol)

40. Acyl-[acyl-carrier-protein] synthetase  (n-C10:0), EC 6.2.1.20
   Acyl carrier protein + ATP + Decanoate (n-C10:0) → AMP + Decanoyl-ACP (n-C10:0ACP) + Diphosphate  (cytosol)

41. Fatty-acyl-ACP hydrolase, EC 3.1.2.21
   Decanoyl-ACP (n-C10:0ACP) + H2O → Acyl carrier protein + Decanoate (n-C10:0) + H+  (cytosol)
   Genes: WP_083642559.1

42. Acyl-[acyl-carrier-protein] synthetase  (n-C8:0), EC 6.2.1.
   Acyl carrier protein + ATP + Octanoate (n-C8:0) → AMP + Octanoyl-ACP (n-C8:0ACP) + Diphosphate  (cytosol)

43. Fatty-acyl-ACP hydrolase, EC 3.1.2.21
   H2O + Octanoyl-ACP (n-C8:0ACP) → Acyl carrier protein + H+ + Octanoate (n-C8:0)  (cytosol)
   Genes: WP_083642559.1

44. Fatty-acyl-ACP hydrolase, EC 3.1.2.14
   H2O + Cis-hexadec-9-enoyl-[acyl-carrier protein] (n-C16:1) → Acyl carrier protein + H+ + Hexadecenoate (n-C16:1)  (cytosol)
   Genes: WP_083642559.1

45. Fatty-acyl-ACP hydrolase, EC 3.1.2.14
   H2O + Palmitoyl-ACP (n-C16:0ACP) → Acyl carrier protein + H+ + Hexadecanoate (n-C16:0)  (cytosol)
   Genes: WP_083642559.1

46. Enoyl-[acyl-carrier-protein] reductase (NADPH) (n-C16:0), EC 1.3.1.10
   H+ + NADPH + Trans-Hexadec-2-enoyl-[acyl-carrier protein] → NADP+ + Palmitoyl-ACP (n-C16:0ACP)  (cytosol)
   Genes: WP_083643008.1

47. Fatty-acyl-ACP hydrolase, EC 3.1.2.14
   H2O + Myristoyl-ACP (n-C14:0ACP) → Acyl carrier protein + H+ + Tetradecanoate (n-C14:0)  (cytosol)
   Genes: WP_083642559.1

48. Enoyl-[acyl-carrier-protein] reductase (NADPH) (n-C14:0), EC 2.3.1.86
   H+ + NADPH + Trans-Tetradec-2-enoyl-[acyl-carrier protein] → Myristoyl-ACP (n-C14:0ACP) + NADP+  (cytosol)
   Genes: WP_083643008.1

49. Enoyl-[acyl-carrier-protein] reductase (NADPH) (n-C12:0), EC 2.3.1.86
   H+ + NADPH + Trans-Dodec-2-enoyl-[acyl-carrier protein] → Dodecanoyl-ACP (n-C12:0ACP) + NADP+  (cytosol)
   Genes: WP_083643008.1

50. Enoyl-[acyl-carrier-protein] reductase (NADPH) (n-C10:0), EC 2.3.1.86
   H+ + NADPH + Trans-Dec-2-enoyl-[acyl-carrier protein] → Decanoyl-ACP (n-C10:0ACP) + NADP+  (cytosol)
   Genes: WP_083643008.1

51. Trans-2-decenoyl-ACP isomerase
   Trans-Dec-2-enoyl-[acyl-carrier protein] ⇌ Cis-dec-3-enoyl-[acyl-carrier protein] (n-C10:1)  (cytosol)

52. 3-oxoacyl-[acyl-carrier-protein] synthase (n-C12:1), EC 2.3.1.41
   Cis-dec-3-enoyl-[acyl-carrier protein] (n-C10:1) + H+ + Malonyl-[acyl-carrier protein] → 3-oxo-cis-dodec-5-enoyl-[acyl-carrier protein] + Acyl carrier protein + CO2  (cytosol)
   Genes: WP_083643978.1 or WP_083644010.1 or WP_083645628.1

53. 3-oxoacyl-[acyl-carrier-protein] reductase (n-C12:1), EC 1.1.1.100
   3-oxo-cis-dodec-5-enoyl-[acyl-carrier protein] + H+ + NADPH → (R)-3-hydroxy-cis-dodec-5-enoyl-[acyl-carrier protein] + NADP+  (cytosol)
   Genes: WP_083645768.1 or WP_083645916.1 or WP_083646225.1

54. 3-hydroxyacyl-[acyl-carrier-protein] dehydratase (n-C12:1), EC 4.2.1.61
   (R)-3-hydroxy-cis-dodec-5-enoyl-[acyl-carrier protein] → H2O + Trans-3-cis-5-dodecenoyl-[acyl-carrier protein]  (cytosol)

55. Enoyl-[acyl-carrier-protein] reductase (NADH) (n-C12:1), EC 1.3.1.9
   H+ + NADH + Trans-3-cis-5-dodecenoyl-[acyl-carrier protein] → Cis-dodec-5-enoyl-[acyl-carrier protein] (n-C12:1) + NAD+  (cytosol)
   Genes: WP_083643008.1

56. 3-oxoacyl-[acyl-carrier-protein] synthase (n-C14:1), EC 2.3.1.41
   Cis-dodec-5-enoyl-[acyl-carrier protein] (n-C12:1) + H+ + Malonyl-[acyl-carrier protein] → 3-oxo-cis-myristol-7-eoyl-[acyl-carrier protein] + Acyl carrier protein + CO2  (cytosol)
   Genes: WP_083643978.1 or WP_083644010.1 or WP_083645628.1

57. 3-oxoacyl-[acyl-carrier-protein] reductase (n-C14:1), EC 1.1.1.100
   3-oxo-cis-myristol-7-eoyl-[acyl-carrier protein] + H+ + NADPH → (R)-3-hydroxy-cis-myristol-7-eoyl-[acyl-carrier protein] + NADP+  (cytosol)
   Genes: WP_083645768.1 or WP_083645916.1 or WP_083646225.1

58. 3-hydroxyacyl-[acyl-carrier-protein] dehydratase (n-C14:1), EC 4.2.1.61
   (R)-3-hydroxy-cis-myristol-7-eoyl-[acyl-carrier protein] → H2O + Trans-3-cis-7-myristoleoyl-[acyl-carrier protein]  (cytosol)

59. Enoyl-[acyl-carrier-protein] reductase (NADH) (n-C14:1), EC 1.3.1.9
   H+ + NADH + Trans-3-cis-7-myristoleoyl-[acyl-carrier protein] → NAD+ + Cis-tetradec-7-enoyl-[acyl-carrier protein] (n-C14:1)  (cytosol)
   Genes: WP_083643008.1

60. 3-oxoacyl-[acyl-carrier-protein] synthase (n-C16:1), EC 2.3.1.41
   H+ + Malonyl-[acyl-carrier protein] + Cis-tetradec-7-enoyl-[acyl-carrier protein] (n-C14:1) → 3-oxo-cis-palm-9-eoyl-[acyl-carrier protein] + Acyl carrier protein + CO2  (cytosol)
   Genes: WP_083643978.1 or WP_083644010.1 or WP_083645628.1

61. 3-oxoacyl-[acyl-carrier-protein] reductase (n-C16:1), EC 1.1.1.100
   3-oxo-cis-palm-9-eoyl-[acyl-carrier protein] + H+ + NADPH → (R)-3-hydroxy-cis-palm-9-eoyl-[acyl-carrier protein] + NADP+  (cytosol)
   Genes: WP_083645768.1 or WP_083645916.1 or WP_083646225.1

62. 3-hydroxyacyl-[acyl-carrier-protein] dehydratase (n-C16:1), EC 4.2.1.61
   (R)-3-hydroxy-cis-palm-9-eoyl-[acyl-carrier protein] → H2O + Trans-3-cis-9-palmitoleoyl-[acyl-carrier protein]  (cytosol)

63. Enoyl-[acyl-carrier-protein] reductase (NADH) (n-C16:1), EC 1.3.1.9
   H+ + NADH + Trans-3-cis-9-palmitoleoyl-[acyl-carrier protein] → Cis-hexadec-9-enoyl-[acyl-carrier protein] (n-C16:1) + NAD+  (cytosol)
   Genes: WP_083643008.1

64. Enoyl-[acyl-carrier-protein] reductase (NADPH) (n-C16:1), EC 1.3.1.10
   H+ + NADPH + Trans-3-cis-9-palmitoleoyl-[acyl-carrier protein] → Cis-hexadec-9-enoyl-[acyl-carrier protein] (n-C16:1) + NADP+  (cytosol)
   Genes: WP_083643008.1

65. Enoyl-[acyl-carrier-protein] reductase (NADPH) (n-C14:1), EC 1.3.1.10
   H+ + NADPH + Trans-3-cis-7-myristoleoyl-[acyl-carrier protein] → NADP+ + Cis-tetradec-7-enoyl-[acyl-carrier protein] (n-C14:1)  (cytosol)
   Genes: WP_083643008.1

66. Enoyl-[acyl-carrier-protein] reductase (NADPH) (n-C12:1), EC 1.3.1.10
   H+ + NADPH + Trans-3-cis-5-dodecenoyl-[acyl-carrier protein] → Cis-dodec-5-enoyl-[acyl-carrier protein] (n-C12:1) + NADP+  (cytosol)
   Genes: WP_083643008.1

67. Enoyl-[acyl-carrier-protein] reductase (NADPH) (n-C8:0), EC 2.3.1.86
   H+ + NADPH + Trans-Oct-2-enoyl-[acyl-carrier protein] → NADP+ + Octanoyl-ACP (n-C8:0ACP)  (cytosol)
   Genes: WP_083643008.1

68. Enoyl-[acyl-carrier-protein] reductase (NADPH) (n-C6:0), EC 2.3.1.86
   H+ + NADPH + Trans-Hex-2-enoyl-[acyl-carrier protein] → Hexanoyl-ACP (n-C6:0ACP) + NADP+  (cytosol)
   Genes: WP_083643008.1

69. Enoyl-[acyl-carrier-protein] reductase (NADPH) (n-C4:0), EC 2.3.1.86
   But-2-enoyl-[acyl-carrier protein] + H+ + NADPH → Butyryl-ACP (n-C4:0ACP) + NADP+  (cytosol)
   Genes: WP_083643008.1

70. D-alanine-D-alanine ligase (reversible), EC 6.3.2.4
   2 D-Alanine + ATP ⇌ ADP + D-Alanyl-D-alanine + H+ + Phosphate  (cytosol)
   Genes: WP_083643252.1

71. UDP-N-acetylmuramoyl-L-alanyl-D-glutamyl-meso-2,6-diaminopimeloyl-D-alanyl-D-alanine synthetase, EC 6.3.2.10
   D-Alanyl-D-alanine + ATP + UDP-N-acetylmuramoyl-L-alanyl-D-gamma-glutamyl-meso-2,6-diaminopimelate → ADP + H+ + Phosphate + UDP-N-acetylmuramoyl-L-alanyl-D-glutamyl-meso-2,6-diaminopimeloyl-D-alanyl-D-alanine  (cytosol)
   Genes: WP_083643432.1

72. Phospho-N-acetylmuramoyl-pentapeptide-transferase (meso-2,6-diaminopimelate), EC 2.7.8.13
   Undecaprenyl phosphate + UDP-N-acetylmuramoyl-L-alanyl-D-glutamyl-meso-2,6-diaminopimeloyl-D-alanyl-D-alanine → Undecaprenyl-diphospho-N-acetylmuramoyl-L-alanyl-D-glutamyl-meso-2,6-diaminopimeloyl-D-alanyl-D-alanine + UMP  (cytosol)
   Genes: WP_083643328.1

73. UDP-N-acetylglucosamine-N-acetylmuramyl-(pentapeptide)pyrophosphoryl-undecaprenol N-acetylglucosamine transferase, EC 2.4.1.227
   UDP-N-acetyl-D-glucosamine + Undecaprenyl-diphospho-N-acetylmuramoyl-L-alanyl-D-glutamyl-meso-2,6-diaminopimeloyl-D-alanyl-D-alanine → H+ + Undecaprenyl-diphospho-N-acetylmuramoyl-(N-acetylglucosamine)-L-ala-D-glu-meso-2,6-diaminopimeloyl-D-ala-D-ala + UDP  (cytosol)
   Genes: WP_083643325.1

74. Ethanolamine ammonia-lyase, EC 4.3.1.7
   Ethanolamine → Acetaldehyde + Ammonium  (cytosol)
   Genes: WP_083642595.1 and WP_083642597.1

75. Fatty-acid-CoA thioesterase (tetradecanoate), EC 3.1.2.2
   H2O + Tetradecanoyl-CoA (n-C14:0CoA) → CoA + H+ + Tetradecanoate (n-C14:0)  (cytosol)
   Genes: WP_083643868.1

76. Fatty-acid-CoA thioesterase (hexadecanoate), EC 3.1.2.22
   H2O + Palmitoyl-CoA (n-C16:0CoA) → CoA + H+ + Hexadecanoate (n-C16:0)  (cytosol)
   Genes: WP_083643868.1

77. Fatty-acid-CoA ligase (dodecanoate transport via vectoral Co-A coupling)
   ATP [cytosol] + CoA [cytosol] + Dodecanoate (n-C12:0) [periplasm] + H+ [periplasm] → AMP [cytosol] + Dodecanoyl-CoA (n-C12:0CoA) [cytosol] + H+ [cytosol] + Diphosphate [cytosol]

78. Fatty-acid-CoA ligase (tetradecenoate transport via vectoral Co-A coupling)
   ATP [cytosol] + CoA [cytosol] + H+ [periplasm] + Tetradecenoate (n-C14:1) [periplasm] → AMP [cytosol] + H+ [cytosol] + Diphosphate [cytosol] + Tetradecenoyl-CoA (n-C14:1CoA) [cytosol]

79. Fatty-acid-CoA ligase (hexadecenoate transport via vectoral Co-A coupling)
   ATP [cytosol] + CoA [cytosol] + H+ [periplasm] + Hexadecenoate (n-C16:1) [periplasm] → AMP [cytosol] + H+ [cytosol] + Hexadecenoyl-CoA (n-C16:1CoA) [cytosol] + Diphosphate [cytosol]

80. Fatty-acid-CoA thioesterase (hexadecenoate)
   H2O + Hexadecenoyl-CoA (n-C16:1CoA) → CoA + H+ + Hexadecenoate (n-C16:1)  (cytosol)
   Genes: WP_083643868.1

81. Fatty-acid-CoA ligase (octadecanoate transport via vectoral Co-A coupling)
   ATP [cytosol] + CoA [cytosol] + H+ [periplasm] + Octadecanoate (n-C18:0) [periplasm] → AMP [cytosol] + H+ [cytosol] + Diphosphate [cytosol] + Stearoyl-CoA (n-C18:0CoA) [cytosol]

82. Fatty-acid-CoA ligase (octadecenoate transport via vectoral Co-A coupling)
   ATP [cytosol] + CoA [cytosol] + H+ [periplasm] + Octadecenoate (n-C18:1) [periplasm] → AMP [cytosol] + H+ [cytosol] + Octadecenoyl-CoA (n-C18:1CoA) [cytosol] + Diphosphate [cytosol]

83. Glucosamine-1-phosphate N-acetyltransferase, EC 2.3.1.157
   Acetyl-CoA + D-Glucosamine 1-phosphate → N-Acetyl-D-glucosamine 1-phosphate + CoA + H+  (cytosol)
   Genes: WP_083642523.1 or WP_083645301.1

84. UDP-N-acetylglucosamine diphosphorylase, EC 2.7.7.23
   N-Acetyl-D-glucosamine 1-phosphate + H+ + UTP → Diphosphate + UDP-N-acetyl-D-glucosamine  (cytosol)
   Genes: WP_083642523.1 or WP_083645301.1

85. UDP-N-acetylglucosamine 1-carboxyvinyltransferase, EC 2.5.1.7
   Phosphoenolpyruvate + UDP-N-acetyl-D-glucosamine → Phosphate + UDP-N-acetyl-3-O-(1-carboxyvinyl)-D-glucosamine  (cytosol)
   Genes: WP_083645448.1

86. UDP-N-acetylenolpyruvoylglucosamine reductase, EC 1.3.1.98
   H+ + NADPH + UDP-N-acetyl-3-O-(1-carboxyvinyl)-D-glucosamine → NADP+ + UDP-N-acetylmuramate  (cytosol)
   Genes: WP_083643270.1

87. UDP-N-acetylmuramoyl-L-alanine synthetase, EC 6.3.2.8
   L-Alanine + ATP + UDP-N-acetylmuramate → ADP + H+ + Phosphate + UDP-N-acetylmuramoyl-L-alanine  (cytosol)
   Genes: WP_083643401.1 or WP_083645945.1

88. UDP-N-acetylmuramoyl-L-alanyl-D-glutamate synthetase, EC 6.3.2.9
   ATP + D-Glutamate + UDP-N-acetylmuramoyl-L-alanine → ADP + H+ + Phosphate + UDP-N-acetylmuramoyl-L-alanyl-D-glutamate  (cytosol)
   Genes: WP_083643327.1

89. UDP-N-acetylmuramoyl-L-alanyl-D-glutamyl-meso-2,6-diaminopimelate synthetase, EC 6.3.2.13
   Meso-2,6-Diaminoheptanedioate + ATP + UDP-N-acetylmuramoyl-L-alanyl-D-glutamate → ADP + H+ + Phosphate + UDP-N-acetylmuramoyl-L-alanyl-D-gamma-glutamyl-meso-2,6-diaminopimelate  (cytosol)
   Genes: WP_083643329.1

90. UTP-glucose-1-phosphate uridylyltransferase (irreversible), EC 2.7.7.9
   D-Glucose 1-phosphate + H+ + UTP → Diphosphate + UDPglucose  (cytosol)
   Genes: WP_083643871.1

91. UDPglucose 6-dehydrogenase, EC 1.1.1.22
   H2O + 2 NAD+ + UDPglucose → 3 H+ + 2 NADH + UDP-D-glucuronate  (cytosol)
   Genes: WP_083644395.1

92. Glutamine-fructose-6-phosphate transaminase, EC 2.6.1.16
   D-Fructose 6-phosphate + L-Glutamine → D-Glucosamine 6-phosphate + L-Glutamate  (cytosol)
   Genes: WP_083644205.1

93. Phosphoglucosamine mutase, EC 5.4.2.10
   D-Glucosamine 1-phosphate ⇌ D-Glucosamine 6-phosphate  (cytosol)

94. Glutamate racemase, EC 5.1.1.3
   D-Glutamate ⇌ L-Glutamate  (cytosol)
   Genes: WP_083644455.1

95. Mannose-1-phosphate guanylyltransferase (GDP), EC 2.7.7.22
   GDP + H+ + D-Mannose 1-phosphate → GDP-D-mannose + Phosphate  (cytosol)
   Genes: WP_083644388.1 or WP_083644707.1

96. GDP-mannose mannosyl hydrolase
   GDP-D-mannose + H2O → GDP + H+ + D-Mannose  (cytosol)

97. DTDP-4-dehydrorhamnose reductase, EC 1.1.1.133
   DTDP-4-dehydro-6-deoxy-L-mannose + H+ + NADPH → DTDP-L-rhamnose + NADP+  (cytosol)
   Genes: WP_083643894.1

98. Undecaprenyl-diphosphatase
   H2O + Undecaprenyl diphosphate → H+ + Phosphate + Undecaprenyl phosphate  (cytosol)
   Genes: WP_083643693.1

99. Undecaprenyl phosphate 4-amino-4-deoxy L-arabinose synthase
   Undecaprenyl phosphate + Uridine 5''-diphospho-{beta}-4-deoxy-4-amino-L-arabinose → Undecaprenyl phosphate-4-amino-4-deoxy-L-arabinose + UDP  (cytosol)
   Genes: WP_083645298.1

100. Undecaprenyl-diphosphatase (periplasm)
   H2O + Undecaprenyl diphosphate → H+ + Phosphate + Undecaprenyl phosphate  (extracellular space)
   Genes: WP_083643693.1

Subsystem: Cell Envelope Biosynthesis